Carbohydrate-active enzymes of one genome, by CAZy family (locus or protein name [GenBank protein]).
Glycoside Hydrolases (GH) in 21 proteins; GlycosylTransferases (GT) in 26 proteins; Carbohydrate Esterases (CE) in 2 proteins; Carbohydrate-Binding Modules (CBM) in 5 proteins

GH1 (2): ACM592_03775 [XPT43968.1]; ACM592_01540 (AscB) [XPT43540.1]
GH2 (2): ACM592_03365 (UidA) [XPT43890.1]; ACM592_01645 [XPT43560.1]
GH3 (1): ACM592_03370 [XPT43891.1]
GH4 (1): ACM592_00705 [XPT43383.1]
GH13 (2): ACM592_00065 (TreC) [XPT43264.1]; ACM592_08160 [XPT42304.1]
GH25 (1): ACM592_00665 [XPT43375.1]
GH32 (1): ACM592_05560 [XPT44303.1]
GH73 (3): ACM592_06550 [XPT41994.1]; ACM592_04340 [XPT44076.1]; ACM592_10390 [XPT42730.1]
GH170 (1): ACM592_04295 [XPT44069.1]
GHnc (7): ACM592_02910 (AryK) [XPT43801.1]; ACM592_03705 [XPT43954.1]; ACM592_02810 [XPT43782.1]; ACM592_01860 [XPT43598.1]; ACM592_05295 [XPT44255.1]; ACM592_07710 [XPT42220.1]; ACM592_01865 [XPT43599.1]
GT1 (1): ACM592_01290 [XPT43495.1]
GT2 (11): ACM592_06450 [XPT44470.1]; ACM592_01790 (PgaC) [XPT43586.1]; ACM592_12005 [XPT43045.1]; ACM592_01080 [XPT43456.1]; ACM592_01070 [XPT43454.1]; ACM592_03100 [XPT43838.1]; ACM592_09890 [XPT42633.1]; ACM592_01495 [XPT43531.1]; ACM592_02365 [XPT43697.1]; ACM592_01705 [XPT43571.1]; ACM592_11680 [XPT42980.1]
GT4 (3): ACM592_04020 [XPT44016.1]; ACM592_08360 (BshA) [XPT42342.1]; ACM592_08835 [XPT42434.1]
GT26 (1): ACM592_12025 (TarA) [XPT43049.1]
GT28 (2): ACM592_08535 [XPT42375.1]; ACM592_10525 [XPT42754.1]
GT51 (3): ACM592_06750 [XPT42032.1]; ACM592_08400 [XPT42350.1]; ACM592_05930 (SgtB) [XPT44375.1]
GT119 (4): ACM592_10075 (FtsW) [XPT42668.1]; ACM592_00870 [XPT43416.1]; ACM592_05350 [XPT44266.1]; ACM592_06220 [XPT44403.1]
GTnc (1): ACM592_12735 [XPT43187.1]
CE9 (1): ACM592_11695 (NagA) [XPT42983.1]
CEnc (1): ACM592_12675 [XPT43175.1]
CBM50 (1): ACM592_08260 (EbpS) [XPT42322.1]
CBM50+CBM50 (2): ACM592_11425 [XPT42930.1]; ACM592_11900 [XPT43024.1]
CBM50+CBM50+CBM50 (2): ACM592_00120 [XPT43274.1]; ACM592_00590 [XPT43362.1]

Together, these records describe Staphylococcus sp. Ze3.